A KEGG organism pathway
Organism: Delphinapterus leucas (beluga whale) (Eukaryotes > Animals > Mammals > Artiodactyla)
Projected from a reference pathway through KEGG orthologs, so not all of it need apply to this organism.

Interactions and regulation (reference wiring, genes placed by orthology)
  Key: -> activation, -| inhibition, => induced expression, =| repressed expression, --- binding, -+- dissociation, ..> indirect effect, -/- lost interaction, ... state change.
  BRAF -> MAP2K1/MAP2K2 (phosphorylation)
  MAP2K1/MAP2K2 -> MAPK1/MAPK3 (phosphorylation)
  MAPK1/MAPK3 => CCND1; CDK4
  EGF group (EGF, FGF1, FGF2, FGF10, FGF17, FGF22, FGF8, FGF20, FGF9, FGF6, FGF16, FGF7, FGF3, FGF4, FGF18, FGF5, FGF19, FGF21, FGF23, PDGFA, PDGFB, PDGFD, PDGFC, IGF1, HGF) -> EGFR group (EGFR, FGFR1, PDGFRA, IGF1R, PDGFRB, MET)
  EGFR group -> HRAS/KRAS/NRAS
  HRAS/KRAS/NRAS -> BRAF/RAF1/ARAF; PIK3CA group (PIK3CA, PIK3CB, PIK3CD, PIK3R2, PIK3R3, PIK3R1)
  PIK3CA group -> AKT1/AKT3/AKT2 via Phosphatidylinositol-3,4,5-trisphosphate
  AKT1/AKT3/AKT2 -| BAD
  BRAF/RAF1/ARAF -> MAP2K1/MAP2K2 (phosphorylation)
  PTEN -/- Phosphatidylinositol-3,4,5-trisphosphate
  111163175 [CDKN2A] -/- MDM2
  MDM2 -| TP53
  TP53 => CDKN1A
  CDKN1A -| the complex of CDK4/CDK6 + CCND1
  the complex of CDK4/CDK6 + CCND1 phosphorylates RB1
  NRAS -> BRAF/RAF1/ARAF; PIK3CA group
  111163175 [CDKN2A] -/- the complex of CDK4/CDK6 + CCND1
  TP53 -/- CDKN1A; GADD45G/GADD45B/GADD45A; BAX; BAK1; DDB2; POLK
  E2F1/E2F2/E2F3 -+- RB1

Genes
  MAPK1 (111163022): mitogen-activated protein kinase 1 isoform X1 [K04371; EC 2.7.11.24]
  111163175: cyclin-dependent kinase inhibitor 2A [K06621]
  FGF10 (111163180): fibroblast growth factor 10 [K04358]
  E2F2 (111163373): transcription factor E2F2 isoform X1 [K09389]
  HGF (111164604): hepatocyte growth factor isoform X1 [K05460]
  ARAF (111165554): serine/threonine-protein kinase A-Raf isoform X1 [K08845; EC 2.7.11.1]
  MAP2K2 (111165994): dual specificity mitogen-activated protein kinase kinase 2 isoform X1 [K04369; EC 2.7.12.2]
  PIK3R2 (111166652): phosphatidylinositol 3-kinase regulatory subunit beta [K02649]
  PDGFD (111167562): platelet-derived growth factor D isoform X1 [K05450]
  GADD45G (111167640): growth arrest and DNA damage-inducible protein GADD45 gamma [K04402]
  RAF1 (111168973): RAF proto-oncogene serine/threonine-protein kinase isoform X1 [K04366; EC 2.7.11.1]
  FGF17 (111169009): fibroblast growth factor 17 isoform X1 [K04358]
  PDGFA (111169371): platelet-derived growth factor subunit A [K04359]
  PDGFRA (111169692): platelet-derived growth factor receptor alpha isoform X1 [K04363; EC 2.7.10.1]
  HRAS (111170340): GTPase HRas isoform X1 [K02833]
  FGF22 (111170514): LOW QUALITY PROTEIN: fibroblast growth factor 22 [K04358]
  GADD45B (111170922): growth arrest and DNA damage-inducible protein GADD45 beta [K04402]
  PTEN (111172530): phosphatidylinositol 3,4,5-trisphosphate 3-phosphatase and dual-specificity protein phosphatase PTEN isoform X1 [K01110; EC 3.1.3.16, 3.1.3.48, 3.1.3.67]
  FGF8 (111172624): fibroblast growth factor 8 isoform X1 [K04358]
  FGFR1 (111173523): fibroblast growth factor receptor 1 isoform X1 [K04362; EC 2.7.10.1]
  FGF20 (111173604): fibroblast growth factor 20 [K04358]
  MDM2 (111173763): E3 ubiquitin-protein ligase Mdm2 isoform X1 [K06643; EC 2.3.2.27]
  CDK4 (111173824): cyclin-dependent kinase 4 isoform X1 [K02089; EC 2.7.11.22]
  PIK3CA (111173839): phosphatidylinositol 4,5-bisphosphate 3-kinase catalytic subunit alpha isoform [K00922; EC 2.7.1.153]
  MITF (111174194): microphthalmia-associated transcription factor isoform X1 [K09455]
  RB1 (111175081): retinoblastoma-associated protein [K06618]
  FGF9 (111175159): fibroblast growth factor 9 [K04358]
  PIK3R3 (111175760): phosphatidylinositol 3-kinase regulatory subunit gamma isoform X1 [K02649]
  AKT1 (111176008): RAC-alpha serine/threonine-protein kinase isoform X1 [K04456; EC 2.7.11.1]
  FGF6 (111176641): fibroblast growth factor 6 [K04358]
  FGF23 (111176642): fibroblast growth factor 23 [K22428]
  KRAS (111176851): GTPase KRas [K07827]
  AKT3 (111177559): RAC-gamma serine/threonine-protein kinase [K04456; EC 2.7.11.1]
  BRAF (111177653): serine/threonine-protein kinase B-raf isoform X1 [K04365; EC 2.7.11.1]
  MAP2K1 (111177745): dual specificity mitogen-activated protein kinase kinase 1 [K04368; EC 2.7.12.2]
  FGF16 (111178181): fibroblast growth factor 16 [K04358]
  GADD45A (111178438): growth arrest and DNA damage-inducible protein GADD45 alpha [K04402]
  BAK1 (111178690): bcl-2 homologous antagonist/killer isoform X1 [K14021]
  CDKN1A (111178743): cyclin-dependent kinase inhibitor 1 [K06625]
  PDGFC (111179012): platelet-derived growth factor C isoform X1 [K05450]
  PIK3CB (111179235): phosphatidylinositol 4,5-bisphosphate 3-kinase catalytic subunit beta isoform isoform X1 [K00922; EC 2.7.1.153]
  MET (111179292): hepatocyte growth factor receptor isoform X1 [K05099; EC 2.7.10.1]
  CDH1 (111179595): cadherin-1 [K05689]
  NRAS (111179996): GTPase NRas [K07828]
  BAX (111180640): apoptosis regulator BAX isoform X1 [K02159]
  FGF21 (111180649): fibroblast growth factor 21 [K22429]
  AKT2 (111180855): RAC-beta serine/threonine-protein kinase [K04456; EC 2.7.11.1]
  CDK6 (111180943): cyclin-dependent kinase 6 isoform X1 [K02091; EC 2.7.11.22]
  E2F3 (111181407): transcription factor E2F3 isoform X2 [K06620]
  FGF7 (111181612): fibroblast growth factor 7 [K04358]
  MAPK3 (111182181): mitogen-activated protein kinase 3 [K04371; EC 2.7.11.24]
  FGF1 (111183039): fibroblast growth factor 1 isoform X1 [K18496]
  PDGFRB (111183086): platelet-derived growth factor receptor beta isoform X1 [K05089; EC 2.7.10.1]
  FGF3 (111183603): fibroblast growth factor 3 [K04358]
  CCND1 (111183632): G1/S-specific cyclin-D1 [K04503]
  BAD (111183810): bcl2-associated agonist of cell death [K02158]
  DDB2 (111183968): DNA damage-binding protein 2 isoform X1 [K10140]
  FGF19 (111184034): fibroblast growth factor 19 [K22603]
  FGF4 (111184119): fibroblast growth factor 4 [K04358]
  E2F1 (111184273): transcription factor E2F1 isoform X1 [K17454]
  EGFR (111184548): epidermal growth factor receptor isoform X1 [K04361; EC 2.7.10.1]
  POLK (111185272): DNA polymerase kappa [K03511; EC 2.7.7.7]
  FGF18 (111185506): fibroblast growth factor 18 [K04358]
  TP53 (111185755): cellular tumor antigen p53 [K04451]
  PIK3R1 (111185984): phosphatidylinositol 3-kinase regulatory subunit alpha isoform X1 [K02649]
  FGF2 (111186075): fibroblast growth factor 2 [K18497]
  EGF (111186135): pro-epidermal growth factor [K04357]
  PDGFB (111186344): platelet-derived growth factor subunit B isoform X1 [K17386]
  PIK3CD (111187262): phosphatidylinositol 4,5-bisphosphate 3-kinase catalytic subunit delta isoform [K00922; EC 2.7.1.153]
  IGF1R (111187347): insulin-like growth factor 1 receptor isoform X1 [K05087; EC 2.7.10.1]
  FGF5 (111187587): fibroblast growth factor 5 [K04358]
  IGF1 (111187819): insulin-like growth factor I isoform X1 [K05459]

Compounds on the reference map, across all species
Phosphatidylinositol-3,4,5-trisphosphate

The pathway described above: Melanoma - Delphinapterus leucas (beluga whale)
KEGG pathway dle05218
Class: Human Diseases > Cancer: specific types

Melanoma is a form of skin cancer that has a poor prognosis and which is on the rise in Western populations. Melanoma arises from the malignant transformation of pigment-producing cells, melanocytes. The only known environmental risk factor is exposure to ultraviolet (UV) light and in people with fair skin the risk is greatly increased. Melanoma pathogenesis is also driven by genetic factors. Oncogenic NRAS mutations activate both effector pathways Raf-MEK-ERK and PI3K-Akt. The Raf-MEK-ERK pathway may also be activated via mutations in the BRAF gene. The PI3K-Akt pathway may be activated through loss or mutation of the inhibitory tumor suppressor gene PTEN. These mutations arise early during melanoma pathogenesis and are preserved throughout tumor progression. Melanoma development has been shown to be strongly associated with inactivation of the p16INK4a/cyclin dependent kinases 4 and 6/retinoblastoma protein (p16INK4a/CDK4,6/pRb) and p14ARF/human double minute 2/p53 (p14ARF/HMD2/p53) tumor suppressor pathways. MITF and TP53 are implicated in further melanoma progression.

Diseases
  Melanoma (H00038)

Related pathways
  MAPK signaling pathway; Cell cycle; p53 signaling pathway; PI3K-Akt signaling pathway; Adherens junction; Melanogenesis
